Lipid IV(A) biosynthesis in Otariodibacter oris

Class: Glycolipid biosynthesis. Proteins placed by automatic annotation (unreviewed entries).

Sub-pathway: lipid IV(A) from (3R)-3-hydroxytetradecanoyl-[acyl-carrier-protein] and UDP-N-acetyl-alpha-D-glucosamine
Step 1 of 6: acyl-[acyl-carrier-protein]--UDP-N-acetylglucosamine O-acyltransferase (EC 2.3.1.129). Genes: lpxA (DES31_0239, A0A420XIL4)
  a (3R)-hydroxyacyl-[ACP] + UDP-N-acetyl-alpha-D-glucosamine = a UDP-3-O-[(3R)-3-hydroxyacyl]-N-acetyl-alpha-D-glucosamine + holo-[ACP] [RHEA:67812]
Step 2 of 6: UDP-3-O-acyl-N-acetylglucosamine deacetylase (EC 3.5.1.108). Genes: lpxC (DES31_0769, A0A420XJL5)
  a UDP-3-O-[(3R)-3-hydroxyacyl]-N-acetyl-alpha-D-glucosamine + H2O = a UDP-3-O-[(3R)-3-hydroxyacyl]-alpha-D-glucosamine + acetate [RHEA:67816]
Step 4 of 6: UDP-2,3-diacylglucosamine diphosphatase (EC 3.6.1.54). Genes: lpxH (DES31_1689, A0A420XF14)
  UDP-2-N,3-O-bis[(3R)-3-hydroxytetradecanoyl]-alpha-D-glucosamine + H2O = 2-N,3-O-bis[(3R)-3-hydroxytetradecanoyl]-alpha-D-glucosaminyl 1-phosphate + UMP + 2 H(+) [RHEA:25213]
Step 6 of 6: tetraacyldisaccharide 4'-kinase (EC 2.7.1.130). Genes: lpxK (DES31_1804, A0A420XEQ7)
  a lipid A disaccharide + ATP = a lipid IVA + ADP + H(+) [RHEA:67840]
